FAT4
Organism: Equus caballus

Receptors in cell-cell communication lists:
1. DCHS1: listed by ConnectomeDB2025; inferred from the human pair; PMID 21303848, 24056717, 28826487